A KEGG organism pathway
Organism: Moellerella wisconsensis (Prokaryotes > Bacteria > Enterobacteria > Moellerella)
Genes are placed on KEGG's reference pathway by orthology. The organism may not use every step.

[Genes]
- MNY66_11085: 5-formyltetrahydrofolate cyclo-ligase [K01934; EC 6.3.3.2]
- folA (MNY66_02485): type 3 dihydrofolate reductase [K00287; EC 1.5.1.3]
- MNY66_10440: serine hydroxymethyltransferase [K00600; EC 2.1.2.1]
- MNY66_02570: thymidylate synthase [K00560; EC 2.1.1.45]
- metH (MNY66_14080): methionine synthase [K00548; EC 2.1.1.13]

Name of this pathway: Folate transport and metabolism - Moellerella wisconsensis
KEGG pathway mwi04981
Class: Organismal Systems > Digestive system
